A KEGG organism pathway
Organism: Corynebacterium renale (Prokaryotes > Bacteria > Actinomycetota > Corynebacterium)
Derived from the reference map by orthology, which does not show that the pathway is active here.

## Reaction sequence 1
1) L-Aspartate => Iminoaspartate. L-Aspartate + Oxygen <=> Iminoaspartate + Hydrogen peroxide (R00481, EC 1.4.3.16). Catalysed by L-aspartate oxidase: nadB (NCTC7448_01790).
2) Iminoaspartate => Quinolinate. Quinolinate + 2 H2O + Orthophosphate <=> Iminoaspartate + Glycerone phosphate (R04292, EC 2.5.1.72). Catalysed by quinolinate synthase: nadA (NCTC7448_01789).
3) Quinolinate => Nicotinate D-ribonucleotide. Nicotinate D-ribonucleotide + Diphosphate + CO2 <=> Quinolinate + 5-Phospho-alpha-D-ribose 1-diphosphate (R03348, EC 2.4.2.19). Catalysed by nicotinate-nucleotide pyrophosphorylase (carboxylating): nadC (NCTC7448_01791).
4) Nicotinate D-ribonucleotide <=> Deamino-NAD+. ATP + Nicotinate D-ribonucleotide <=> Diphosphate + Deamino-NAD+ (R03005, EC 2.7.7.18). Catalysed by nicotinate-nucleotide adenylyltransferase: nadD (NCTC7448_00190).
5) Deamino-NAD+ => NAD+. ATP + Deamino-NAD+ + Ammonia <=> AMP + Diphosphate + NAD+ (R00189, EC 6.3.1.5). Catalysed by NAD+ synthase: nadE (NCTC7448_00339).

## Further reactions
- Succinate semialdehyde => Succinate. Succinate semialdehyde + NAD+ + H2O <=> Succinate + NADH + H+ (R00713, EC 1.2.1.16). Catalysed by succinate-semialdehyde dehydrogenase / glutarate-semialdehyde dehydrogenase: gabD2 (NCTC7448_00238), gabD1 (NCTC7448_01115).
- Succinate semialdehyde => Succinate. Succinate semialdehyde + NADP+ + H2O <=> Succinate + NADPH + H+ (R00714, EC 1.2.1.16, 1.2.1.79). Catalysed by succinate-semialdehyde dehydrogenase / glutarate-semialdehyde dehydrogenase: gabD2, gabD1.
- Nicotinate D-ribonucleotide <=> Nicotinate. Nicotinate D-ribonucleotide + Diphosphate + ADP + Orthophosphate <=> Nicotinate + 5-Phospho-alpha-D-ribose 1-diphosphate + ATP + H2O + H+ (R01724, EC 6.3.4.21). Catalysed by nicotinate phosphoribosyltransferase: pncB2 (NCTC7448_00327).
- Nicotinate D-ribonucleotide => Nicotinate D-ribonucleoside. Nicotinate D-ribonucleotide + H2O <=> Nicotinate D-ribonucleoside + Orthophosphate (R03346, EC 3.1.3.5). Catalysed by 5'-nucleotidase: yhcR (NCTC7448_00600); 5'-nucleotidase: NagD (NCTC7448_00089).
- Nicotinate D-ribonucleoside <=> Nicotinate. Nicotinate D-ribonucleoside + Orthophosphate <=> Nicotinate + alpha-D-Ribose 1-phosphate + H+ (R02295, EC 2.4.2.1). Catalysed by purine-nucleoside phosphorylase: deoD (NCTC7448_00227).
- Deamino-NAD+ => Nicotinate D-ribonucleotide. Deamino-NAD+ + H2O <=> AMP + Nicotinate D-ribonucleotide (R03004, EC 3.6.1.22). Catalysed by NAD+ diphosphatase: nudC (NCTC7448_01412).
- Nicotinamide => Nicotinate. Nicotinamide + H2O <=> Nicotinate + Ammonia (R01268, EC 3.5.1.19). Catalysed by nicotinamidase/pyrazinamidase: pncA (NCTC7448_00308).
- NAD+ => Nicotinamide D-ribonucleotide. NAD+ + H2O <=> AMP + Nicotinamide D-ribonucleotide (R00103, EC 3.6.1.22). Catalysed by NAD+ diphosphatase: nudC.
- Nicotinamide D-ribonucleotide <=> NAD+. ATP + Nicotinamide D-ribonucleotide <=> Diphosphate + NAD+ (R00137, EC 2.7.7.18). Catalysed by nicotinate-nucleotide adenylyltransferase: nadD.
- NAD+ => NADP+. ATP + NAD+ <=> ADP + NADP+ (R00104, EC 2.7.1.23). Catalysed by NAD+ kinase: ppnK (NCTC7448_01859).
- NAD+ => Nicotinamide. NAD+ + Histone N6-acetyl-L-lysine + H2O <=> Nicotinamide + Histone-L-lysine + O-Acetyl-ADP-ribose + H+ (R10633, EC 2.3.1.286). Catalysed by NAD-dependent protein deacetylase/lipoamidase: cobB (NCTC7448_00891).
- NAD+ => Nicotinamide. NAD+ + Protein N6-acetyl-L-lysine + H2O <=> Nicotinamide + Protein lysine + O-Acetyl-ADP-ribose + H+ (R10634, EC 2.3.1.286). Catalysed by NAD-dependent protein deacetylase/lipoamidase: cobB.
- Nicotinamide D-ribonucleotide => Nicotinate D-ribonucleotide. Nicotinamide D-ribonucleotide + H2O <=> Nicotinate D-ribonucleotide + Ammonia (R02322, EC 3.5.1.42). Catalysed by nicotinamide-nucleotide amidase: ygaD (NCTC7448_02103).
- Nicotinamide D-ribonucleotide => Nicotinamide-beta-riboside. Nicotinamide D-ribonucleotide + H2O <=> Nicotinamide-beta-riboside + Orthophosphate (R02323, EC 3.1.3.5). Catalysed by 5'-nucleotidase: yhcR; 5'-nucleotidase: NagD.
- Nicotinamide-beta-riboside <=> Nicotinamide. Nicotinamide-beta-riboside + Orthophosphate <=> Nicotinamide + alpha-D-Ribose 1-phosphate (R02294, EC 2.4.2.1). Catalysed by purine-nucleoside phosphorylase: deoD.

Name of this pathway: Nicotinate and nicotinamide metabolism - Corynebacterium renale
KEGG pathway crl00760
Class: Metabolism > Metabolism of cofactors and vitamins

## Modules complete in this genome
- NAD biosynthesis, aspartate => quinolinate => NAD (M00115)
